Organism: Flavobacterium rivuli WB 3.3-2 = DSM 21788. Proteins placed by automatic annotation (unreviewed entries).

Sub-pathway: malonyl-CoA from acetyl-CoA
Step 1 of 1: biotin carboxylase (EC 6.3.4.14). Genes: Q765_18945 (A0A0A2LY27)
  N(6)-biotinyl-L-lysyl-[protein] + hydrogencarbonate + ATP = N(6)-carboxybiotinyl-L-lysyl-[protein] + ADP + phosphate + H(+) [RHEA:13501]
Step 1 of 1: acetyl-CoA carboxytransferase (EC 2.1.3.15). Genes: accA (Q765_20630, A0A0A2LWA4), accD (Q765_03540, A0A0A2M9N5)
  N(6)-carboxybiotinyl-L-lysyl-[protein] + acetyl-CoA = N(6)-biotinyl-L-lysyl-[protein] + malonyl-CoA [RHEA:54728]

Pathway: malonyl-CoA biosynthesis (lipid metabolism) in Flavobacterium rivuli WB 3.3-2 = DSM 21788.
